Nitrogen metabolism in Marinomonas atlantica Cmf 18 22
Subsystem of EMBL GEMs Marinomonas atlantica Cmf 18 22, a genome-scale metabolic model of Marinomonas atlantica Cmf 18 22. It holds 9 reactions and 6 genes.
The model file names no subsystems; reactions are grouped by the subsystem or pathway that their identifiers have in BiGG, VMH, KEGG or MetaCyc, so a group may be only a fragment of its pathway.

1. 4-(2-Aminoethyl)-1,2-benzenediol:oxygen oxidoreductase(deaminating)(flavin-containing) (42A12BOOXpp), EC 1.4.99.4
   Dopamine + H2O + O2 → 3,4-Dihydroxyphenylacetaldehyde + Hydrogen peroxide + Ammonium  (periplasm)
   Genes: WP_067102349.1

2. Allantoinase (ALLTN), EC 3.5.2.5
   Allantoin + H2O → Allantoate + H+  (cytosol)
   Genes: WP_067094081.1

3. GLYCL 2 (GLYCL_2), EC 2.1.2.10
   CO2 + 5,10-Methylenetetrahydrofolate + NADH + Ammonium → Glycine + NAD+ + 5,6,7,8-Tetrahydrofolate  (cytosol)
   Genes: WP_067100765.1

4. Nitric oxide dioxygenase (NODOx), EC 1.14.12.17
   NADH + 2 Nitric oxide + 2 O2 → H+ + NAD+ + 2 Nitrate  (cytosol)
   Genes: WP_067093810.1

5. Ferredoxin-nitrate reductase (NAR_syn), EC 1.7.7.2
   2 H+ + Nitrate + 2 Reduced ferredoxin → H2O + Nitrite + 2 Oxidized ferredoxin  (cytosol)
   Genes: WP_067099506.1

6. Nitric oxide dioxygenase (NODOy), EC 1.14.12.17
   NADPH + 2 Nitric oxide + 2 O2 → H+ + NADP+ + 2 Nitrate  (cytosol)
   Genes: WP_067093810.1

7. Phenethylamine oxidase (PEAMNOpp), EC 1.4.3.6
   H2O + O2 + Phenethylamine → Hydrogen peroxide + Ammonium + Phenylacetaldehyde  (periplasm)
   Genes: WP_067102349.1

8. Tyramine:oxygen oxidoreductase(deaminating)(flavin-containing) (periplasm) (TYROXDApp), EC 1.4.99.4
   H2O + O2 + Tyramine → 4-Hydroxyphenylacetaldehyde + Hydrogen peroxide + Ammonium  (periplasm)
   Genes: WP_067102349.1

9. Ureidoglycolate hydrolase (UGLYCH), EC 3.5.3.19
   2 H+ + H2O + (-)-Ureidoglycolate → CO2 + Glyoxylate + 2 Ammonium  (cytosol)
   Genes: WP_067094122.1

Genes: WP_067102349.1, WP_067094081.1, WP_067100765.1, WP_067099506.1, WP_067093810.1, WP_067094122.1